# Neurotrophin signaling pathway - Sciurus carolinensis (gray squirrel)
KEGG pathway ncar04722
Organism: Sciurus carolinensis (gray squirrel) (Eukaryotes > Animals > Mammals > Rodents)
The steps and any description are KEGG's general ones. This genome's genes are matched to them by orthology.
Class: Organismal Systems > Nervous system

[Interactions and regulation (reference wiring, genes placed by orthology)]
  Ngf activates Ntrk1 and Ngfr by binding.
  Ntrk1 activates Kidins220, Sh2b2, Shc1 group (Shc1, Shc2, Shc3, Shc4) and Irs1 by phosphorylation.
  Ntrk1 activates Frs2 and Plcg1/Plcg2.
  Ntrk1 binds Grb2, Abl1 and Matk.
  Frs2 binds Crk/Crkl.
  Crk/Crkl binds Rapgef1.
  Rapgef1 activates Rap1a/Rap1b.
  Rap1a/Rap1b activates Braf.
  Braf activates Map2k1/Map2k2.
  Map2k1/Map2k2 activates Mapk3/Mapk1 by phosphorylation.
  Mapk3/Mapk1 activates Rps6ka6 group (Rps6ka6, Rps6ka3, Rps6ka1, Rps6ka2) and Rps6ka5 by phosphorylation.
  Mapk3/Mapk1 inhibits Hras group (Hras, Kras, Nras, 124991017 [KRAS]) by phosphorylation.
  Hras group activates Raf1/Braf and Pik3r2 group (Pik3r2, Pik3r1, Pik3cd, Pik3cb, Pik3ca).
  Hras group indirectly activates Map3k3.
  Hras group indirectly activates Mapk12 group (Mapk12, Mapk11, Mapk14, Mapk13, 124978202 [P38]) by phosphorylation.
  Map3k3 activates Map2k5 by phosphorylation.
  Map2k5 activates Mapk7 by phosphorylation.
  Mapk7 activates Rps6ka6 group by phosphorylation.
  Rps6ka6 group activates Atf4 by phosphorylation.
  Rps6ka6 group inhibits Hras group by phosphorylation.
  Atf4 induces expression of Bcl2.
  Raf1/Braf activates Map2k1/Map2k2 by phosphorylation.
  Mapk12 group activates Mapkapk2 by phosphorylation.
  Mapkapk2 activates Atf4.
  Pik3r2 group activates Akt3/Akt2/Akt1 and Pdpk1 via Phosphatidylinositol-3,4,5-trisphosphate.
  Pdpk1 activates Akt3/Akt2/Akt1.
  Akt3/Akt2/Akt1 indirectly phosphorylates Nfkbib/Nfkbia/Nfkbie.
  Akt3/Akt2/Akt1 inhibits Foxo3, Bad and Gsk3b by phosphorylation.
  Foxo3 induces expression of Faslg.
  Nfkbib/Nfkbia/Nfkbie dissociates from Nfkb1/Rela.
  Rps6ka5 activates Atf4 by phosphorylation.
  Kidins220 binds Crk/Crkl.
  Sh2b2 binds Grb2.
  Grb2 binds Sos1/Sos2/124974041 [SOS] and Ptpn11.
  Ptpn11 binds Pik3r2 group.
  Sos1/Sos2/124974041 [SOS] activates Hras group.
  Irs1 activates Pik3r2 group.
  Shc1 group binds Gab1 and Grb2.
  Gab1 binds Pik3r2 group.
  Plcg1/Plcg2 activates Prkcd via Diacylglycerol.
  Plcg1/Plcg2 activates Calml3 group (Calml3, Calm2, Calm3, Calml6, Calm1, Calml4, 124962006 [CALM], 124962112 [CALM]) via Calcium cation.
  Calml3 group activates Camk2g group (Camk2g, Camk2a, Camk2b, Camk2d, Camk4).
  Camk2g group indirectly activates Atf4.
  Prkcd activates Map2k1/Map2k2.
  Ngfr binds Arhgdig/Arhgdia/Arhgdib, Prdm4, Maged1, Traf6, Znf274, Ripk2, Irak1 group (Irak1, Irak2, Irak3, Irak4) and Sort1.
  Ngfr inhibits Rhoa/124976920 [RHOA]/124989136 [RHOA].
  Ngfr activates Cdc42/124990642 [CDC42]/124993558 [CDC42], Rac1/124971456 [RAC1] and Bex3.
  Ngfr inhibits Pik3r2 group via N-Acylsphingosine.
  Arhgdig/Arhgdia/Arhgdib activates Rhoa/124976920 [RHOA]/124989136 [RHOA].
  Traf6 ubiquitinates Znf274.
  Traf6 activates Mapk8/Mapk9/Mapk10.
  Mapk8/Mapk9/Mapk10 activates Fam228a/Jun and Tp53.
  Tp53 activates Bax.
  Bex3 binds Ywhae.
  Rac1/124971456 [RAC1] activates Map3k1 and Map3k5.
  Map3k5 activates Map2k7.
  Map2k7 activates Mapk8/Mapk9/Mapk10.
  Map3k1 activates Map2k7.
  Cdc42/124990642 [CDC42]/124993558 [CDC42] activates Map3k1 and Map3k5.
  Ntf4 activates Ntrk2 and Ngfr by binding.
  Ntrk2 activates Sh2b2, Shc1 group and Irs1 by phosphorylation.
  Ntrk2 binds Grb2, Abl1 and Matk.
  Ntrk2 activates Plcg1/Plcg2.
  Ntf3 activates Ntrk1, Ntrk2, Ntrk3 and Ngfr by binding.
  Ntrk3 activates Sh2b2, Shc1 group and Irs1 by phosphorylation.
  Ntrk3 binds Grb2, Abl1 and Matk.
  Ntrk3 activates Plcg1/Plcg2.
  Tp73 inhibits Tp53.
  The complex of Irak1 group + Traf6 indirectly activates Ikbkb.
  Ikbkb phosphorylates Nfkbib/Nfkbia/Nfkbie.

[Genes]
  Pik3cd (124963509): phosphatidylinositol 4,5-bisphosphate 3-kinase catalytic subunit delta isoform isoform X1 [K00922; EC 2.7.1.153]
  Pik3cb (124993166): phosphatidylinositol 4,5-bisphosphate 3-kinase catalytic subunit beta isoform [K00922; EC 2.7.1.153]
  Pik3ca (124993330): phosphatidylinositol 4,5-bisphosphate 3-kinase catalytic subunit alpha isoform [K00922; EC 2.7.1.153]
  Plcg1 (124977089): 1-phosphatidylinositol 4,5-bisphosphate phosphodiesterase gamma-1 [K01116; EC 3.1.4.11]
  Bad (124958534): Bcl-2-antagonist of cell death [K02158]
  Bax (124966672): apoptosis regulator BAX [K02159]
  Bcl2 (124965545): apoptosis regulator Bcl-2 [K02161]
  124962006: calmodulin-like [K02183]
  124962112: calmodulin-A-like [K02183]
  Calml3 (124962222): calmodulin-like protein 3 [K02183]
  Calm2 (124963056): calmodulin-1 [K02183]
  Calm3 (124967357): calmodulin-1 [K02183]
  Calml6 (124967948): calmodulin-like protein 6 [K02183]
  Calm1 (124976085): calmodulin-1 [K02183]
  Calml4 (124976834): LOW QUALITY PROTEIN: calmodulin-like protein 4 [K02183]
  Nfkb1 (124994613): nuclear factor NF-kappa-B p105 subunit [K02580]
  Nfkbib (124966815): NF-kappa-B inhibitor beta [K02581]
  Ngf (124958523): beta-nerve growth factor [K02582]
  Ngfr (124980147): tumor necrosis factor receptor superfamily member 16 [K02583]
  Pik3r2 (124968815): phosphatidylinositol 3-kinase regulatory subunit beta [K02649]
  Pik3r1 (124986648): phosphatidylinositol 3-kinase regulatory subunit alpha isoform X1 [K02649]
  Hras (124958599): GTPase HRas isoform X1 [K02833]
  Gsk3b (124992642): LOW QUALITY PROTEIN: glycogen synthase kinase-3 beta-like [K03083; EC 2.7.11.26]
  Sos1 (124963384): son of sevenless [K03099]
  124974041: son of sevenless [K03099]
  Sos2 (124977045): son of sevenless [K03099]
  Traf6 (124959952): TNF receptor-associated factor 6 [K03175; EC 2.3.2.27]
  Ntrk1 (124985938): high affinity nerve growth factor receptor isoform X1 [K03176; EC 2.7.10.1]
  Rap1a (124978224): Ras-related protein Rap-1A [K04353]
  Ntf3 (124983315): neurotrophin 3 [K04356]
  Ntrk2 (124964245): BDNF/NT-3 growth factors receptor isoform X1 [K04360; EC 2.7.10.1]
  Grb2 (124980188): growth factor receptor-bound protein 2 [K04364]
  Braf (124990234): LOW QUALITY PROTEIN: serine/threonine-protein kinase B-raf-like [K04365; EC 2.7.11.1]
  Raf1 (124971006): RAF proto-oncogene serine/threonine-protein kinase isoform X1 [K04366; EC 2.7.11.1]
  Map2k1 (124977990): dual specificity mitogen-activated protein kinase kinase 1 [K04368; EC 2.7.12.2]
  Map2k2 (124969568): dual specificity mitogen-activated protein kinase kinase 2 [K04369; EC 2.7.12.2]
  Mapk3 (124970294): mitogen-activated protein kinase 3 [K04371; EC 2.7.11.24]
  Mapk1 (124990635): LOW QUALITY PROTEIN: mitogen-activated protein kinase 1-like [K04371; EC 2.7.11.24]
  Rps6ka6 (124971903): ribosomal protein S6 kinase alpha-6 isoform X1 [K04373; EC 2.7.11.1]
  Rps6ka3 (124972555): ribosomal protein S6 kinase alpha-3 isoform X1 [K04373; EC 2.7.11.1]
  Rps6ka1 (124985017): ribosomal protein S6 kinase alpha-1 isoform X1 [K04373; EC 2.7.11.1]
  Rps6ka2 (124988357): ribosomal protein S6 kinase alpha-2 isoform X1 [K04373; EC 2.7.11.1]
  Atf4 (124984025): cyclic AMP-dependent transcription factor ATF-4 [K04374]
  Faslg (124962014): tumor necrosis factor ligand superfamily member 6 [K04389]
  Rac1 (124970154): ras-related C3 botulinum toxin substrate 1 isoform X1 [K04392]
  124971456: ras-related C3 botulinum toxin substrate 1-like [K04392]
  Cdc42 (124980858): cell division control protein 42 homolog isoform X1 [K04393]
  124990642: cell division control protein 42 homolog [K04393]
  124993558: cell division control protein 42 homolog [K04393]
  Map3k1 (124986862): LOW QUALITY PROTEIN: mitogen-activated protein kinase kinase kinase 1-like [K04416; EC 2.7.11.25]
  Map3k3 (124979643): mitogen-activated protein kinase kinase kinase 3 isoform X1 [K04421; EC 2.7.11.25]
  Map3k5 (124988565): mitogen-activated protein kinase kinase kinase 5 isoform X1 [K04426; EC 2.7.11.25]
  Map2k7 (124968601): dual specificity mitogen-activated protein kinase kinase 7 isoform X1 [K04431; EC 2.7.12.2]
  Crk (124980118): C-crk adapter molecule crk [K04438]
  Crkl (124991190): C-crk adapter molecule crk [K04438]
  Mapk8 (124984745): mitogen-activated protein kinase 8 isoform X1 [K04440; EC 2.7.11.24]
  Mapk9 (124986765): mitogen-activated protein kinase 9 isoform X1 [K04440; EC 2.7.11.24]
  Mapk10 (124994121): mitogen-activated protein kinase 10 isoform X1 [K04440; EC 2.7.11.24]
  124978202: mitogen-activated protein kinase 14-like isoform X1 [K04441; EC 2.7.11.24]
  Mapk12 (124982485): mitogen-activated protein kinase 12 isoform X1 [K04441; EC 2.7.11.24]
  Mapk11 (124982486): LOW QUALITY PROTEIN: mitogen-activated protein kinase 11-like [K04441; EC 2.7.11.24]
  Mapk14 (124988515): mitogen-activated protein kinase 14 isoform X1 [K04441; EC 2.7.11.24]
  Mapk13 (124989076): mitogen-activated protein kinase 13 [K04441; EC 2.7.11.24]
  Mapkapk2 (124962236): MAP kinase-activated protein kinase 2 isoform X1 [K04443; EC 2.7.11.1]
  Rps6ka5 (124977339): ribosomal protein S6 kinase alpha-5 isoform X1 [K04445; EC 2.7.11.1]
  Fam228a (124963740): transcription factor AP-1 [K04448]
  Jun (124991717): transcription factor AP-1 [K04448]
  Tp53 (124980281): cellular tumor antigen p53 [K04451]
  Akt3 (124962260): LOW QUALITY PROTEIN: RAC-gamma serine/threonine-protein kinase-like [K04456; EC 2.7.11.1]
  Akt2 (124966582): RAC-beta serine/threonine-protein kinase [K04456; EC 2.7.11.1]
  Akt1 (124976076): RAC-alpha serine/threonine-protein kinase [K04456; EC 2.7.11.1]
  Map2k5 (124973399): dual specificity mitogen-activated protein kinase kinase 5 isoform X1 [K04463; EC 2.7.12.2]
  Mapk7 (124980909): mitogen-activated protein kinase 7 [K04464; EC 2.7.11.24]
  Psen1 (124976090): presenilin-1 isoform X1 [K04505; EC 3.4.23.-]
  124976920: transforming protein RhoA-like [K04513]
  124989136: transforming protein RhoA-like isoform X1 [K04513]
  Rhoa (124993416): transforming protein RhoA [K04513]
  Camk2g (124985817): calcium/calmodulin-dependent protein kinase type II subunit gamma isoform X1 [K04515; EC 2.7.11.17]
  Camk2a (124986742): calcium/calmodulin-dependent protein kinase type II subunit alpha isoform X1 [K04515; EC 2.7.11.17]
  Camk2b (124990768): calcium/calmodulin-dependent protein kinase type II subunit beta isoform X1 [K04515; EC 2.7.11.17]
  Camk2d (124994412): calcium/calmodulin-dependent protein kinase type II subunit delta isoform X1 [K04515; EC 2.7.11.17]
  Psen2 (124962040): presenilin-2 isoform X1 [K04522; EC 3.4.23.-]
  Irak1 (124972468): interleukin-1 receptor-associated kinase 1-like isoform X1 [K04730; EC 2.7.11.1]
  Irak2 (124971223): interleukin-1 receptor-associated kinase-like 2 isoform X1 [K04731; EC 2.7.11.1]
  Irak3 (124983442): interleukin-1 receptor-associated kinase 3-like isoform X1 [K04732; EC 2.7.11.1]
  Irak4 (124983710): interleukin-1 receptor-associated kinase 4 isoform X1 [K04733; EC 2.7.11.1]
  Nfkbia (124978214): NF-kappa-B inhibitor alpha [K04734]
  Rela (124960546): transcription factor p65 [K04735]
  Ntrk3 (124975939): NT-3 growth factor receptor isoform X1 [K05101; EC 2.7.10.1]
  Plcg2 (124966613): 1-phosphatidylinositol 4,5-bisphosphate phosphodiesterase gamma-2 [K05859; EC 3.1.4.11]
  Camk4 (124987181): calcium/calmodulin-dependent protein kinase type IV isoform X1 [K05869; EC 2.7.11.17]
  Nfkbie (124988391): NF-kappa-B inhibitor epsilon [K05872]
  Prkcd (124968791): protein kinase C delta type isoform X1 [K06068; EC 2.7.11.13]
  Pdpk1 (124970168): 3-phosphoinositide-dependent protein kinase 1 isoform X1 [K06276; EC 2.7.11.1]
  Rapgef1 (124964735): Rap guanine nucleotide exchange factor 1 [K06277]
  Shc1 (124982298): SHC-transforming protein 1 [K06279]
  Abl1 (124965033): tyrosine-protein kinase ABL1 isoform X1 [K06619; EC 2.7.10.2]
  Ywhae (124980358): 14-3-3 protein epsilon isoform X1 [K06630]
  Sh2b2 (124970494): SH2B adapter protein 2 [K07193]
  Ikbkb (124983354): inhibitor of nuclear factor kappa-B kinase subunit beta isoform X1 [K07209; EC 2.7.11.10]
  Ptpn11 (124990645): tyrosine-protein phosphatase non-receptor type 11 isoform X1 [K07293; EC 3.1.3.48]
  Kras (124982118): GTPase KRas isoform X1 [K07827]
  124991017: GTPase KRas-like [K07827]
  Nras (124962389): GTPase NRas [K07828]
  Rap1b (124982482): ras-related protein Rap-1b [K07836]
  Ripk2 (124985002): receptor-interacting serine/threonine-protein kinase 2 [K08846; EC 2.7.11.1]
  Matk (124968458): megakaryocyte-associated tyrosine-protein kinase isoform X1 [K08888; EC 2.7.10.2]
  Foxo3 (124989730): forkhead box protein O3 [K09408]
  Gab1 (124994396): GRB2-associated-binding protein 1 [K09593]
  Tp73 (124963468): tumor protein p73 isoform X1 [K10148]
  Sort1 (124977135): sortilin isoform X1 [K12388]
  Ntf4 (124967426): neurotrophin 4 [K12457]
  Znf274 (124966727): zinc finger protein 274 [K12458]
  Kidins220 (124962778): ankyrin repeat-rich membrane spanning protein [K12460]
  Frs2 (124982634): fibroblast growth factor receptor substrate 2 [K12461]
  Arhgdig (124970304): rho GDP-dissociation inhibitor 3 isoform X1 [K12462]
  Arhgdia (124981267): rho GDP-dissociation inhibitor 1 [K12462]
  Arhgdib (124981872): rho GDP-dissociation inhibitor 2 [K12462]
  Prdm4 (124983395): PR domain zinc finger protein 4 [K12463; EC 2.1.1.-]
  Maged1 (124972145): melanoma-associated antigen D1 [K12464]
  Bex3 (124972058): protein BEX3 [K12465]
  Irs1 (124979751): insulin receptor substrate 1 [K16172]
  Shc2 (124975378): SHC-transforming protein 2 [K17447]
  Shc3 (124965516): SHC-transforming protein 3 [K17448]
  Shc4 (124978227): SHC-transforming protein 4 [K17449]
